Type III secretion system in Mycetocola zhujimingii CGMCC 1.16372

Genome GCF_003065425.1 (Actinomycetota); 1 of 37 orthologous groups present.

- YopM, Type III secretion system effector YopM, contains leucine-rich repeats (COG4886): C3E77_RS10055 (WP_162924972.1, 178 aa)
Not found in this genome: FlgN (COG3418), MltE (COG0741), LcrH (COG6021), LcrQ (COG6030), SctA (COG6009), SctB (COG6010), SctD (COG6011), SctE (COG5613), SctF (COG6012), SctG (COG3126), SctI (COG6013), SctJ (COG4669), SctK (COG6014), SctL (COG1317), SctN (COG1157), SctO (COG6015), SctP (COG6016), SctQ (COG1886), SctR (COG4790), SctS (COG4794), SctT (COG4791), SctU (COG4792), SctV (COG4789), SctW (COG6017), SycN (COG6023), TyeA (COG6024), YlqH (COG2257), YopE (COG6025), YopH (COG5599), YopP (COG6026), YopR (COG6028), YopT (COG6029), YscB (COG6020), YscE (COG6019), YscG (COG6018), YscX (COG6022)
